Bostr.15697s0099 targets
Boechera stricta, PlantRegMap

Method: promoter motif matches that lie in conserved elements or pass the FunTFBS conservation filter

Targets with a functional binding site (FunTFBS) (18):
Bostr.10273s0315, Bostr.26833s0257, Bostr.2902s0007, Bostr.0124s0190, Bostr.10064s0069, Bostr.0697s0091, Bostr.20129s0436, Bostr.23794s0707, Bostr.20903s0117, Bostr.20129s0260, Bostr.26833s0143, Bostr.26833s0889, Bostr.26833s0144, Bostr.22157s0129, Bostr.7365s0015, Bostr.20055s0046, Bostr.0568s0108, Bostr.2902s0178

Targets with a motif in a conserved element (210):
Bostr.18351s0373, Bostr.26675s0143, Bostr.13208s0007, Bostr.30275s0178, Bostr.19424s0277, Bostr.0556s0222, Bostr.6251s0056, Bostr.7867s1384, Bostr.13158s0102, Bostr.26959s0058, Bostr.8819s0147, Bostr.7867s0139, Bostr.6758s0056, Bostr.25219s0458, Bostr.3359s0083, Bostr.10040s0196, Bostr.13129s0190, Bostr.9081s0005, Bostr.0568s0171, Bostr.26675s0215, Bostr.13158s0324, Bostr.7128s0511, Bostr.28625s0254, Bostr.23794s0615, Bostr.0568s0228,
Bostr.21554s0015, Bostr.0556s0518, Bostr.7867s0900, Bostr.6251s0144, Bostr.18473s0195, Bostr.0568s0012, Bostr.7867s0323, Bostr.6251s0028, Bostr.12645s0004, Bostr.25993s0417, Bostr.10040s0059, Bostr.20129s0154, Bostr.12659s0166, Bostr.25993s0059, Bostr.15774s0091, Bostr.26833s0677, Bostr.25219s0444, Bostr.27991s0003, Bostr.2128s0053, Bostr.0556s0707, Bostr.9017s0018, Bostr.13158s0190, Bostr.23794s0154, Bostr.3359s0160, Bostr.2570s0169,
Bostr.7867s1099, Bostr.25993s0531, Bostr.19424s0379, Bostr.28625s0030, Bostr.19427s0024, Bostr.15774s0035, Bostr.25542s0058, Bostr.25219s0564, Bostr.12722s0011, Bostr.29505s0031, Bostr.27991s0043, Bostr.6251s0062, Bostr.7128s0244, Bostr.25993s0328, Bostr.28625s0038, Bostr.10273s0209, Bostr.19424s0182, Bostr.13208s0003, Bostr.22252s0195, Bostr.30275s0466, Bostr.20055s0004, Bostr.23794s0711, Bostr.25219s0105, Bostr.15774s0114, Bostr.7365s0049,
Bostr.1460s0128, Bostr.28625s0257, Bostr.13129s0389, Bostr.3751s0021, Bostr.13158s0285, Bostr.12659s0139, Bostr.29827s0105, Bostr.25494s0006, Bostr.3288s0039, Bostr.25494s0032, Bostr.26833s0757, Bostr.5325s0065, Bostr.0568s0343, Bostr.12659s0333, Bostr.10273s0199, Bostr.9345s0057, Bostr.20055s0092, Bostr.2570s0016, Bostr.10199s0118, Bostr.25219s0523, Bostr.7867s1434, Bostr.13175s0081, Bostr.25542s0099, Bostr.26959s0139, Bostr.12302s0048,
Bostr.3288s0143, Bostr.23794s0870, Bostr.19424s0791, Bostr.30057s0085, Bostr.5325s0001, Bostr.27991s0219, Bostr.13671s0203, Bostr.7867s0281, Bostr.25463s0227, Bostr.10273s0377, Bostr.7867s0601, Bostr.24513s0159, Bostr.28625s0070, Bostr.13129s0167, Bostr.13129s0374, Bostr.7305s0051, Bostr.18351s0331, Bostr.25463s0136, Bostr.7867s0010, Bostr.7867s1086, Bostr.7867s1492, Bostr.2392s0048, Bostr.26527s0392, Bostr.20903s0166, Bostr.19424s0575,
Bostr.15374s0005, Bostr.26675s0061, Bostr.23794s0078, Bostr.27991s0176, Bostr.29514s0029, Bostr.10273s0156, Bostr.6864s0079, Bostr.0597s0115, Bostr.23794s0710, Bostr.7867s0661, Bostr.23794s0590, Bostr.23794s0097, Bostr.7128s0596, Bostr.7867s1617, Bostr.30275s0331, Bostr.5325s0141, Bostr.0597s0116, Bostr.3148s0159, Bostr.26675s0035, Bostr.7867s0138, Bostr.7867s0244, Bostr.26527s0152, Bostr.26527s0350, Bostr.5325s0144, Bostr.15697s0157,
Bostr.23794s0706, Bostr.7305s0013, Bostr.10273s0065, Bostr.0124s0097, Bostr.2902s0015, Bostr.26833s0639, Bostr.7867s0061, Bostr.28625s0027, Bostr.6251s0174, Bostr.13129s0293, Bostr.26675s0393, Bostr.12659s0157, Bostr.0556s0401, Bostr.12659s0425, Bostr.25219s0336, Bostr.15697s0099, Bostr.26959s0307, Bostr.23794s0252, Bostr.18473s0226, Bostr.10199s0165, Bostr.26527s0437, Bostr.2021s0132, Bostr.5022s0053, Bostr.3640s0054, Bostr.4824s0060,
Bostr.2983s0208, Bostr.19424s0731, Bostr.11793s0098, Bostr.20129s0089, Bostr.6251s0057, Bostr.0568s0085, Bostr.18351s0262, Bostr.28625s0028, Bostr.18473s0260, Bostr.19424s0169, Bostr.26833s0966, Bostr.2021s0119, Bostr.7903s0139, Bostr.0568s0338, Bostr.0568s0094, Bostr.22252s0189, Bostr.25542s0065, Bostr.2128s0076, Bostr.26675s0130, Bostr.2902s0150, Bostr.25542s0064, Bostr.3148s0004, Bostr.25494s0031, Bostr.12722s0006, Bostr.3288s0103,
Bostr.15654s0061, Bostr.12659s0334, Bostr.25993s0532, Bostr.13129s0280, Bostr.26833s0131, Bostr.13129s0420, Bostr.20505s0114, Bostr.29044s0017, Bostr.25542s0066, Bostr.7867s1107
